Cysteine Metabolism in Arenimonas donghaensis DSM 18148 HO3 R19
Subsystem of EMBL GEMs Arenimonas donghaensis DSM 18148 HO3 R19, a genome-scale metabolic model of Arenimonas donghaensis DSM 18148 HO3 R19. It holds 11 reactions and 13 genes.
The model file names no subsystems; reactions are grouped by the subsystem or pathway that their identifiers have in BiGG, VMH, KEGG or MetaCyc, so a group may be only a fragment of its pathway.

1. Alanyl aminopeptidase (cys-gly) (AMPTASECG), EC 3.4.13.18
   Cys-Gly + H2O => L-Cysteine + Glycine  (cytosol)
   Genes: WP_034220827.1 or WP_034223705.1 or WP_034224817.1 or WP_034225201.1

2. Cysteine synthase  Thiosulfate (AHSERL4), EC 2.5.1.47, 2.5.1.49, 4.2.99.8
   O-Acetyl-L-serine + Reduced thioredoxin + Thiosulfate <=> Acetate + L-Cysteine + H+ + Sulfite + Oxidized thioredoxin  (cytosol)
   Genes: WP_034225908.1

3. Sulfate adenyltransferase (SADT2), EC 2.7.7.4
   ATP + GTP + H2O + Sulfate => Adenosine 5'-phosphosulfate + GDP + Phosphate + Diphosphate  (cytosol)
   Genes: WP_034224661.1

4. Adenylyl-sulfate kinase (ADSK), EC 2.7.1.25
   Adenosine 5'-phosphosulfate + ATP => ADP + H+ + 3'-Phosphoadenylyl sulfate  (cytosol)
   Genes: WP_034224167.1

5. Phosphoadenylyl-sulfate reductase (thioredoxin) (PAPSR), EC 1.8.4.8
   3'-Phosphoadenylyl sulfate + Reduced thioredoxin => 2 H+ + Adenosine 3',5'-bisphosphate + Sulfite + Oxidized thioredoxin  (cytosol)
   Genes: WP_034224613.1 or WP_034225656.1

6. 3',5'-bisphosphate nucleotidase (BPNT), EC 3.1.3.7
   H2O + Adenosine 3',5'-bisphosphate => AMP + Phosphate  (cytosol)
   Genes: WP_051924370.1

7. Phosphoadenylyl-sulfate reductase (glutaredoxin) (PAPSR2), EC 1.8.4.8
   Glutaredoxin (reduced) + 3'-Phosphoadenylyl sulfate => Glutaredoxin (oxidized) + 2 H+ + Adenosine 3',5'-bisphosphate + Sulfite  (cytosol)
   Genes: WP_034222839.1 or WP_051924314.1

8. Serine O-acetyltransferase (SERAT), EC 2.3.1.30
   Acetyl-CoA + L-Serine <=> O-Acetyl-L-serine + CoA  (cytosol)

9. Cysteine synthase (CYSS), EC 2.5.1.65
   O-Acetyl-L-serine + Hydrogen sulfide => Acetate + L-Cysteine + H+  (cytosol)
   Genes: WP_034225908.1 or WP_051924451.1

10. Cysteine synthase (CYSS_2), EC 2.5.1.47, 2.5.1.65
   O-Acetyl-L-serine + Hydrogen sulfide => Acetate + L-Cysteine  (cytosol)
   Genes: WP_034225908.1

11. O-acetyl-L-serine sulfhydrylase (SLCYSS), EC 2.5.1.47
   O-Acetyl-L-serine + Thiosulfate => Acetate + S-Sulfo-L-cysteine  (cytosol)
   Genes: WP_034225908.1